MapMan bin: RNA processing > RNA 3'-end processing > snRNA maturation > DSP snRNA processing complex > component DSP1
Species: Davidia involucrata
Database: MapMan bin assignment (PLAZA 5.0)
Identifier: 16.3.2.1.1
Parent bin: RNA processing > RNA 3'-end processing > snRNA maturation > DSP snRNA processing complex

Genes assigned to this bin (3):
- Dinv04263
- Dinv06304
- Dinv16432
